Ubiquinone biosynthesis in Chitinophaga agri H33E-04

Genome GCF_010093065.1 (Bacteroidota); 6 of 9 orthologous groups present.

- UbiA, 4-hydroxybenzoate polyprenyltransferase (COG0382; EC 2.5.1.39): GWR21_RS03625 (WP_162330423.1, 295 aa), GWR21_RS15690 (WP_162332664.1, 286 aa), GWR21_RS24945 (WP_238430006.1, 312 aa), GWR21_RS25215 (WP_162334464.1, 313 aa)
  an all-trans-polyprenyl diphosphate + 4-hydroxybenzoate = a 4-hydroxy-3-(all-trans-polyprenyl)benzoate + diphosphate
- UbiD, 3-polyprenyl-4-hydroxybenzoate decarboxylase catalytic subunit (COG0043; EC 4.1.1.98): GWR21_RS06715 (WP_162330978.1, 639 aa)
  a 4-hydroxy-3-(all-trans-polyprenyl)benzoate + H(+) = a 2-(all-trans-polyprenyl)phenol + CO2
- UbiX, 3-polyprenyl-4-hydroxybenzoate decarboxylase partner subunit (COG0163; EC 2.5.1.129): GWR21_RS27000 (WP_162334820.1, 188 aa)
  dimethylallyl phosphate + FMNH2 = prenylated FMNH2 + phosphate
- UbiH, 2-polyprenyl-6-methoxyphenol hydroxylase (COG0654; EC 1.14.13.240): GWR21_RS01660 (WP_162330048.1, 373 aa), GWR21_RS04070 (WP_162330509.1, 391 aa), GWR21_RS05815 (WP_162330827.1, 526 aa), GWR21_RS05875 (WP_162330837.1, 373 aa), GWR21_RS06495 (WP_162330938.1, 374 aa), GWR21_RS07745 (WP_162331173.1, 383 aa)
  a 2-(all-trans-polyprenyl)phenol + NADPH + O2 + H(+) = a 3-(all-trans-polyprenyl)benzene-1,2-diol + NADP(+) + H2O
- AarF, Probable protein kinase of UbiI (COG0661): GWR21_RS09420 (WP_162331494.1, 440 aa)
- UbiG, 2-polyprenyl-6-hydroxyphenol methylase (COG2227; EC 2.1.1.222): GWR21_RS02070 (WP_162330123.1, 212 aa), GWR21_RS09160 (WP_162331445.1, 303 aa), GWR21_RS10410 (WP_162331681.1, 248 aa), GWR21_RS11065 (WP_162331807.1, 298 aa), GWR21_RS23790 (WP_162334131.1, 265 aa), GWR21_RS31005 (WP_162335561.1, 237 aa)
  a 3-(all-trans-polyprenyl)benzene-1,2-diol + S-adenosyl-L-methionine = a 2-methoxy-6-(all-trans-polyprenyl)phenol + S-adenosyl-L-homocysteine + H(+)
Not found in this genome: UbiC (COG3161), COQ7 (COG2941), COQ4 (COG5031)
